Riboflavin biosynthesis in Aquabacter spiritensis

Class: Cofactor biosynthesis. Proteins placed by automatic annotation (unreviewed entries).

Sub-pathway: 2-hydroxy-3-oxobutyl phosphate from D-ribulose 5-phosphate
Step 1 of 1: 3,4-dihydroxy-2-butanone-4-phosphate synthase (EC 4.1.99.12). Genes: ribB (EDC64_10195, A0A4R3M438)
  D-ribulose 5-phosphate = (2S)-2-hydroxy-3-oxobutyl phosphate + formate + H(+) [RHEA:18457]

Sub-pathway: 5-amino-6-(D-ribitylamino)uracil from GTP
Step 1 of 4: GTP cyclohydrolase II (EC 3.5.4.25). Genes: ribA (EDC64_102402, A0A4R3M1D2), ribA (EDC64_10145, A0A4R3M7E9)
  GTP + 4 H2O = 2,5-diamino-6-hydroxy-4-(5-phosphoribosylamino)-pyrimidine + formate + 2 phosphate + 3 H(+) [RHEA:23704]
Step 2 of 4: diaminohydroxyphosphoribosylaminopyrimidine deaminase (EC 3.5.4.26); 5-amino-6-(5-phosphoribosylamino)uracil reductase (EC 1.1.1.193). Genes: EDC64_10935 (A0A4R3LXM3)
  2,5-diamino-6-hydroxy-4-(5-phosphoribosylamino)-pyrimidine + H2O + H(+) = 5-amino-6-(5-phospho-D-ribosylamino)uracil + NH4(+) [RHEA:21868]
  5-amino-6-(5-phospho-D-ribitylamino)uracil + NADP(+) = 5-amino-6-(5-phospho-D-ribosylamino)uracil + NADPH + H(+) [RHEA:17845]

Sub-pathway: riboflavin from 2-hydroxy-3-oxobutyl phosphate and 5-amino-6-(D-ribitylamino)uracil
Step 1 of 2: 6,7-dimethyl-8-ribityllumazine synthase (EC 2.5.1.78). Genes: ribH (EDC64_10933, A0A4R3LSF0)
  (2S)-2-hydroxy-3-oxobutyl phosphate + 5-amino-6-(D-ribitylamino)uracil = 6,7-dimethyl-8-(1-D-ribityl)lumazine + phosphate + 2 H2O + H(+) [RHEA:26152]

Not placed at a step:
Other members. Genes: EDC64_10521 (A0A4R3LWI2)
